Organism: Zea mays CML103
Source: MaizeGDB_E2P2_CML103 E2P2 pathway table (computationally predicted pathway/genome database)

Reactions in order:
1. L-phenylalanine + pyruvate <=> 3-phenyl-2-oxopropanoate + L-alanine (EC 2.6.1.58)
   no enzyme is linked to this step in the database
2. L-phenylalanine + 2-oxoglutarate <=> 3-phenyl-2-oxopropanoate + L-glutamate (EC 2.6.1.1, 2.6.1.57, 2.6.1.27)
   enzyme: aspartate transaminase, encoded by Zm00021ab147720, Zm00021ab153970, Zm00021ab242160, Zm00021ab261820, Zm00021ab355200
3. 3-phenyl-2-oxopropanoate + H+ => phenylacetaldehyde + CO2 (EC 4.1.1.43)
   no enzyme is linked to this step in the database
   follows step 1
4. H+ + phenylacetaldehyde + NADH <=> 2-phenylethanol + NAD+ (EC 1.1.1.1)
   enzyme: alcohol dehydrogenase, encoded by Zm00021ab007260, Zm00021ab007270, Zm00021ab026710, Zm00021ab026720, Zm00021ab057100, Zm00021ab170450, Zm00021ab187950, Zm00021ab262580

Genes (13): Zm00021ab147720, Zm00021ab153970, Zm00021ab242160, Zm00021ab261820, Zm00021ab355200, Zm00021ab007260, Zm00021ab007270, Zm00021ab026710, Zm00021ab026720, Zm00021ab057100, Zm00021ab170450, Zm00021ab187950, Zm00021ab262580

The pathway described above is: L-phenylalanine degradation III

Identifier: PWY-5079
Synonyms: Ehrlich pathway
Pathway class: L-phenylalanine Degradation
Evidence in the reference record: computational

Summary (from the reference record of this pathway):
Summary from MetaCyc: While Saccharomyces cerevisiae can utilize only a limited range of carbon sources [PMID 1478472] it can obtain its nitrogen from many different sources, including most amino acids. The most common mechanism for retrieving the nitrogen from amino acids is transamination, using 2-oxoglutarate or other 2-oxo acids as amino acceptors. This process leaves the carbon skeleton of the amino acid intact, in the form of a 2-oxo acid. In a few cases the resulting 2-oxo acid can be directly fed into central metabolism (such as the case of L-alanine and its derived 2-keto acid, pyruvate). In most cases, though, the 2-oxo acids resulting from transamination are not intermediates of central metabolism, and are excreted from the cells after some transformation. An important and common pathway for catabolism of amino acids by yeast is the Ehrlich pathway. In this pathway, following transamination of an amino acid into the corresponding 2-oxo acid, the 2-oxo acid is decarboxylated to an aldehyde. Depending on the redox status of the cells [PMID 12902239], the aldehydes can then be either reduced (by alcohol dehydrogenases) to alcohols, which are called collectively "fusel alcohols", or oxidized by aldehyde dehydrogenases to organic acids (“fusel acids”) [PMID 15933030]. Aromatic amino acids, such as L-phenylalanine, can be used as a nitrogen source, but not as a carbon source. Following the transamination of L-phenylalanine to 2-oxo-3-phenylpropanoate, the 2-oxo acid is converted to phenylacetaldehyde and eventually 2-phenylethanol, which is excreted from the cell [PMID 12902239]. The first step is performed by either of two aromatic amino acid transaminases. aromatic amino acid aminotransferase II is the main catabolic enzyme, and accepts 2-oxo-3-phenylpropanoate, pyruvate or 4-hydroxyphenylpyruvate, but not 2-oxoglutarate, as the amino acceptor [PMID 6763508, 9491082]. However, a reaction utilizing 2-oxoglutarate as the amino acceptor has also been demonstrated, and is likely catalyzed by aromatic amino acid aminotransferase I [PMID 6763508, 9491082, 9491083]. Once transaminated, the 2-oxo acid is decarboxylated by either of four decarboxylases, although recent results suggest that the main decarboxylase performing this reaction in vivo is the CPLX-7007 encoded by the gene G-9197, whose expression increased 30-fold when L-phenylalanine replaced ammonia as the culture's nitrogen source [PMID 15933030]. The last step of this pathway can be performed by any of the yeast alcohol dehydrogenases [PMID 12499363].
